Lipid IV(A) biosynthesis in Pseudomonas orientalis

Class: Glycolipid biosynthesis. Proteins placed by automatic annotation (unreviewed entries).

Sub-pathway: lipid IV(A) from (3R)-3-hydroxytetradecanoyl-[acyl-carrier-protein] and UDP-N-acetyl-alpha-D-glucosamine
Step 1 of 6: acyl-[acyl-carrier-protein]--UDP-N-acetylglucosamine O-acyltransferase (EC 2.3.1.129). Genes: lpxA (SAMN04490197_5188, A0A0R3A7C5)
  a (3R)-hydroxyacyl-[ACP] + UDP-N-acetyl-alpha-D-glucosamine = a UDP-3-O-[(3R)-3-hydroxyacyl]-N-acetyl-alpha-D-glucosamine + holo-[ACP] [RHEA:67812]
Step 2 of 6: UDP-3-O-acyl-N-acetylglucosamine deacetylase (EC 3.5.1.108). Genes: lpxC (SAMN04490197_4879, A0A0R2ZU44)
  a UDP-3-O-[(3R)-3-hydroxyacyl]-N-acetyl-alpha-D-glucosamine + H2O = a UDP-3-O-[(3R)-3-hydroxyacyl]-alpha-D-glucosamine + acetate [RHEA:67816]
Step 4 of 6: UDP-2,3-diacylglucosamine diphosphatase (EC 3.6.1.54). Genes: lpxH (SAMN04490197_1458, A0A1H2EMK1)
  UDP-2-N,3-O-bis[(3R)-3-hydroxytetradecanoyl]-alpha-D-glucosamine + H2O = 2-N,3-O-bis[(3R)-3-hydroxytetradecanoyl]-alpha-D-glucosaminyl 1-phosphate + UMP + 2 H(+) [RHEA:25213]
Step 6 of 6: tetraacyldisaccharide 4'-kinase (EC 2.7.1.130). Genes: lpxK (SAMN04490197_1350, A0A1H2EK90)
  a lipid A disaccharide + ATP = a lipid IVA + ADP + H(+) [RHEA:67840]
